# Dorso-ventral axis formation - Labrus mixtus (cuckoo wrasse)
KEGG pathway lmix04320
Organism: Labrus mixtus (cuckoo wrasse) (Eukaryotes > Animals > Fishes > other Teleostei)
Derived from the reference map by orthology, which does not show that the pathway is active here.
Class: Organismal Systems > Development and regeneration

[Interactions and regulation (reference wiring, genes placed by orthology)]
* egfra/132994563 [EGFR] activates grb2b.
* sos2/132993367 [SOS] binds grb2b.
* kras/zgc:55558 binds grb2b.
* kras/zgc:55558 activates braf.
* braf phosphorylates map2k1.
* map2k1 phosphorylates mapk1/mapk3.
* mapk1/mapk3 phosphorylates ets1.
* mapk1/mapk3 inhibits etv6/etv7.

[Genes]
* piwil2 (132973921): aubergine [K02156]
* piwil1 (132973946): aubergine [K02156]
* fmn2b (132955291): formin 2 [K02184]
* fmn2a (132975462): formin 2 [K02184]
* 132974390: Notch 1 [K02599]
* notch1a (132991902): Notch 1 [K02599]
* cpeb1b (132955007): cytoplasmic polyadenylation element-binding protein [K02602]
* cpeb2 (132956223): cytoplasmic polyadenylation element-binding protein [K02602]
* cpeb3 (132975881): cytoplasmic polyadenylation element-binding protein [K02602]
* 132982483: cytoplasmic polyadenylation element-binding protein [K02602]
* cpeb4b (132988073): cytoplasmic polyadenylation element-binding protein [K02602]
* ets1 (132980038): (RefSeq) protein C-ets-1 isoform X1 [K02678]
* sos2 (132967224): son of sevenless [K03099]
* 132993367: son of sevenless [K03099]
* etv6 (132956827): (RefSeq) transcription factor ETV6 isoform X1 [K03211]
* etv7 (132989218): (RefSeq) transcription factor ETV7 isoform X1 [K03211]
* egfra (132979283): (RefSeq) epidermal growth factor receptor [K04361; EC 2.7.10.1]
* 132994563: melanoma receptor tyrosine-protein kinase-like [K04361; EC 2.7.10.1]
* grb2b (132995358): growth factor receptor-bound protein 2 [K04364]
* braf (132956210): (RefSeq) serine/threonine-protein kinase B-raf isoform X1 [K04365; EC 2.7.11.1]
* map2k1 (132972542): (RefSeq) dual specificity mitogen-activated protein kinase kinase 1 isoform X1 [K04368; EC 2.7.12.2]
* mapk1 (132974309): (RefSeq) mitogen-activated protein kinase 1 [K04371; EC 2.7.11.24]
* mapk3 (132995770): (RefSeq) mitogen-activated protein kinase 3 [K04371; EC 2.7.11.24]
* kras (132973524): GTPase KRas [K07827]
* zgc:55558 (132995699): GTPase KRas [K07827]
* notch2 (132961174): Notch 2 [K20994]
* notch3 (132954702): Notch 3 [K20995]
